Vegetative structure development

Organism: Cannabis sativa
Source: Plant Reactome R-CSC-9031670; GO: developmental vegetative growth (GO:0080186)

Inferred computationally, by protein orthology, from the curated rice pathway; names of forms and residue numbers follow that pathway's proteins.

Part of: Growth and developmental processes
Contains the pathways:
- Root structure development

Participating genes (sub-pathways included) (28): GATB, LOC115702345, LOC115706627, LOC115708050, LOC115712838, LOC115716126, LOC115717955, LOC115718518, LOC115719682, LOC115721901, LOC115722224, LOC115722629, LOC115723242, evm.TU.01.135, evm.TU.01.488, evm.TU.02.1127, evm.TU.02.1790, evm.TU.02.2621, evm.TU.02.2902, evm.TU.02.3268, evm.TU.02.506, evm.TU.02.521, evm.TU.04.1914, evm.TU.04.1984, evm.TU.06.1929, evm.TU.06.1930, evm.TU.06.737, evm.TU.09.614